# External stimuli response > salinity > SOS (Salt Overly Sensitive) signalling pathway > SOS3-SOS2 signalling

Organism: Malus domestica
Source: MapMan bin assignment (PLAZA 5.0)

External stimuli response > salinity > SOS (Salt Overly Sensitive) signalling pathway > SOS3-SOS2 signalling > calcium-dependent SOS2 activator (SOS3) (2):
- MD06G1109200
- MD07G1288800

External stimuli response > salinity > SOS (Salt Overly Sensitive) signalling pathway > SOS3-SOS2 signalling > protein kinase (SOS2) (4):
- MD02G1030100
- MD08G1206900
- MD15G1171600
- MD15G1390800

External stimuli response > salinity > SOS (Salt Overly Sensitive) signalling pathway > SOS3-SOS2 signalling > calcium-dependent regulatory protein (SCaBP8/CBL10) (4):
- MD07G1288800
- MD08G1043100
- MD09G1194500
- MD09G1194600

Identifier: 26.6.1.1
Parent bin: External stimuli response > salinity > SOS (Salt Overly Sensitive) signalling pathway
Child terms with annotated genes: External stimuli response > salinity > SOS (Salt Overly Sensitive) signalling pathway > SOS3-SOS2 signalling > calcium-dependent SOS2 activator (SOS3) (2); External stimuli response > salinity > SOS (Salt Overly Sensitive) signalling pathway > SOS3-SOS2 signalling > protein kinase (SOS2) (4); External stimuli response > salinity > SOS (Salt Overly Sensitive) signalling pathway > SOS3-SOS2 signalling > calcium-dependent regulatory protein (SCaBP8/CBL10) (4)
